AGORA2 Brachyspira pilosicoli WesB: Pyrimidine synthesis
Organism: Brachyspira pilosicoli WesB
7 reactions and 14 genes.

reaction | equation | compartment | EC | gene rule | PMID
CBPS: Carbamoyl-Phosphate Synthase (Glutamine-Hydrolysing) | 2 ATP + L-glutamine + Water + Bicarbonate → 2 ADP + Carbamoyl phosphate + L-glutamate + 2 proton + hydrogenphosphate | cytosol | 6.3.5.5 | 1161918.5.390_1.peg or 1161918.5.391_4.peg | -
ASPCT: aspartate carbamoyltransferase | L-aspartate + Carbamoyl phosphate → N-Carbamoyl-L-aspartate + proton + hydrogenphosphate | cytosol | 2.1.3.2 | 1161918.5.637_5.peg | -
DHORTS: Dihydroorotase | (S)-dihydroorotate + Water ⇌ N-Carbamoyl-L-aspartate + proton | cytosol | 3.5.2.3 | 1161918.5.636_6.peg | -
CTPS2: CTP Synthase (Glutamine) | ATP + L-glutamine + Water + UTP → ADP + CTP + L-glutamate + 2 proton + hydrogenphosphate | cytosol | 6.3.4.2 | 1161918.5.179_19.peg | -
OROTPT: Orotidine-5-phosphate pyrophosphate phosphoribosyltransferase | Orotate + 5-Phospho-alpha-D-ribose 1-diphosphate → Orotidine 5-phosphate + Diphosphate | cytosol | 2.4.2.10 | 1161918.5.1930_14_13.peg | -
OMPDC: Orotidine-5-Phosphate Decarboxylase | proton + Orotidine 5-phosphate → Carbon dioxide + UMP | cytosol | 4.1.1.23 | 1161918.5.1930_14_13.peg | -
YUMPS: yUMP synthetase | alpha-D-Ribose 5-phosphate + uracil ⇌ Water + Pseudouridine 5-phosphate | cytosol | 4.2.1.70 | ((WESB_RS10740 or WP_014933742.1) and WESB_RS06815) or unknown genes and WESB_RS12915 and (WESB_RS04465 or WESB_RS02800 or WESB_RS07440) and unknown gene and WP_014932742.1) | -